Cell division > DNA replication > organelle machinery > single-stranded DNA (ssDNA) maintenance > ssDNA-binding protein (OSB)
Spirodela polyrhiza, MapMan bin assignment (MapMan store resource 545)

Identifier: 13.1.6.5.2
Parent bin: Cell division > DNA replication > organelle machinery > single-stranded DNA (ssDNA) maintenance

Genes assigned to this bin (3):
- spipo28g0020100
- spipo2g0120400
- spipo9g0008800
